L-leucine biosynthesis in Tenuibacillus multivorans

Class: Amino-acid biosynthesis. Proteins placed by automatic annotation (unreviewed entries).

Sub-pathway: L-leucine from 3-methyl-2-oxobutanoate
Step 2 of 4: 3-isopropylmalate dehydratase (EC 4.2.1.33). Genes: leuD (SAMN05216498_2324, A0A1H0BNP2)
  (2R,3S)-3-isopropylmalate = (2S)-2-isopropylmalate [RHEA:32287]
